A KEGG organism pathway
Organism: Actinoallomurus sp. NBC_01490 (Prokaryotes > Bacteria > Actinomycetota > Actinoallomurus)
The steps and any description are KEGG's general ones. This genome's genes are matched to them by orthology.

[Reaction sequence 1]
Step 1: Propanoyl-CoA => (S)-Methylmalonyl-CoA. ATP + Propanoyl-CoA + HCO3- <=> ADP + Orthophosphate + (S)-Methylmalonyl-CoA (R01859, EC 6.4.1.3). Catalysed by acetyl-CoA/propionyl-CoA/long-chain acyl-CoA carboxylase, biotin carboxylase, biotin carboxyl carrier protein: OG417_06490, OG417_13060; acetyl-CoA/propionyl-CoA carboxylase carboxyl transferase subunit: OG417_40740, OG417_42985; propionyl-CoA/long-chain acyl-CoA carboxylase carboxyl transferase subunit: OG417_06615; acyl-CoA carboxylase epsilon subunit: OG417_06610.
Step 2: (S)-Methylmalonyl-CoA <=> (R)-Methylmalonyl-CoA. (R)-Methylmalonyl-CoA <=> (S)-Methylmalonyl-CoA (R02765, EC 5.1.99.1). Catalysed by methylmalonyl-CoA/ethylmalonyl-CoA epimerase: mce (OG417_09910), OG417_32020.
Step 3: (R)-Methylmalonyl-CoA <=> Succinyl-CoA (R00833, EC 5.4.99.2). Catalysed by methylmalonyl-CoA mutase, N-terminal domain: OG417_06345, OG417_13055.

[Further reactions]
- Propenoyl-CoA <=> 3-Hydroxypropionyl-CoA. 3-Hydroxypropionyl-CoA <=> Propenoyl-CoA + H2O (R03045, EC 4.2.1.17). Catalysed by enoyl-CoA hydratase: OG417_16040, OG417_42120.
- 3-Oxopropanoate => Acetyl-CoA. 3-Oxopropanoate + CoA + NAD+ <=> Acetyl-CoA + CO2 + NADH + H+ (R00705, EC 1.2.1.18, 1.2.1.27). Catalysed by malonate-semialdehyde dehydrogenase (acetylating) / methylmalonate-semialdehyde dehydrogenase: OG417_17165.
- 3-Oxopropanoate => Acetyl-CoA. 3-Oxopropanoate + CoA + NADP+ <=> Acetyl-CoA + CO2 + NADPH + H+ (R00706, EC 1.2.1.18). Catalysed by malonate-semialdehyde dehydrogenase (acetylating) / methylmalonate-semialdehyde dehydrogenase: OG417_17165.
- (Z)-But-2-ene-1,2,3-tricarboxylate <=> (2S,3R)-3-Hydroxybutane-1,2,3-tricarboxylate. (2S,3R)-3-Hydroxybutane-1,2,3-tricarboxylate <=> (Z)-But-2-ene-1,2,3-tricarboxylate + H2O (R04425, EC 4.2.1.99). Catalysed by aconitate hydratase A / 2-methylisocitrate dehydratase: OG417_38720.
- (2S,3R)-3-Hydroxybutane-1,2,3-tricarboxylate <=> Succinate. (2S,3R)-3-Hydroxybutane-1,2,3-tricarboxylate <=> Pyruvate + Succinate (R00409, EC 4.1.3.30). Catalysed by isocitrate/methylisocitrate lyase: aceA (OG417_23580); methylisocitrate lyase: OG417_32835.
- Propanoyl-CoA <=> Propionyladenylate. Propionyladenylate + CoA <=> AMP + Propanoyl-CoA (R00926, EC 6.2.1.1, 6.2.1.17). Catalysed by acetyl-CoA synthetase: acs (OG417_00735), OG417_13435, acsA (OG417_25375); propionyl-CoA synthetase: OG417_28020.
- Propionyladenylate <=> Propanoate. ATP + Propanoate <=> Diphosphate + Propionyladenylate (R01354, EC 6.2.1.1, 6.2.1.17). Catalysed by acetyl-CoA synthetase: acs, OG417_13435, acsA; propionyl-CoA synthetase: OG417_28020.
- Thiamin diphosphate + 2-Oxobutanoate => 2-(alpha-Hydroxypropyl)thiamine diphosphate. 2-Oxobutanoate + Thiamin diphosphate <=> 2-(alpha-Hydroxypropyl)thiamine diphosphate + CO2 (R10996, EC 1.2.4.4). Catalysed by 2-oxoisovalerate dehydrogenase E1 component subunit alpha: pdhA (OG417_04325), OG417_32390, pdhA (OG417_36815); 2-oxoisovalerate dehydrogenase E1 component subunit beta: OG417_04330, OG417_32395.
- 2-(alpha-Hydroxypropyl)thiamine diphosphate + Enzyme N6-(lipoyl)lysine <=> Enzyme N6-(S-propyldihydrolipoyl)lysine + Thiamin diphosphate (R10997, EC 1.2.4.4). Catalysed by 2-oxoisovalerate dehydrogenase E1 component subunit alpha: pdhA, OG417_32390; 2-oxoisovalerate dehydrogenase E1 component subunit beta: OG417_04330, OG417_32395.
- Enzyme N6-(S-propyldihydrolipoyl)lysine => Enzyme N6-(dihydrolipoyl)lysine + Propanoyl-CoA. Propanoyl-CoA + Enzyme N6-(dihydrolipoyl)lysine <=> CoA + Enzyme N6-(S-propyldihydrolipoyl)lysine (R10998, EC 2.3.1.168). Catalysed by 2-oxoisovalerate dehydrogenase E2 component (dihydrolipoyl transacylase): OG417_04335, OG417_25360, OG417_32400.
- Enzyme N6-(dihydrolipoyl)lysine => Enzyme N6-(lipoyl)lysine. Enzyme N6-(dihydrolipoyl)lysine + NAD+ <=> Enzyme N6-(lipoyl)lysine + NADH + H+ (R07618, EC 1.8.1.4). Catalysed by dihydrolipoyl dehydrogenase: lpdA (OG417_19360), lpdA (OG417_28580).
- Propanoate <=> Propanoyl phosphate. ATP + Propanoate <=> ADP + Propanoyl phosphate (R01353, EC 2.7.2.1). Catalysed by acetate kinase: OG417_53285.
- beta-Alanine <=> 3-Oxopropanoate. beta-Alanine + 2-Oxoglutarate <=> 3-Oxopropanoate + L-Glutamate (R00908, EC 2.6.1.19). Catalysed by 4-aminobutyrate aminotransferase: OG417_17160, OG417_35945; 4-aminobutyrate aminotransferase / (S)-3-amino-2-methylpropionate transaminase / 5-aminovalerate transaminase: gabT (OG417_31420).
- Acetyl-CoA => Malonyl-CoA. ATP + Acetyl-CoA + HCO3- <=> ADP + Orthophosphate + Malonyl-CoA (R00742, EC 6.4.1.2). Catalysed by acetyl-CoA carboxylase, biotin carboxylase subunit: OG417_14710; acetyl-CoA carboxylase biotin carboxyl carrier protein: OG417_14715; acetyl-CoA/propionyl-CoA/long-chain acyl-CoA carboxylase, biotin carboxylase, biotin carboxyl carrier protein: OG417_06490, OG417_13060; acetyl-CoA/propionyl-CoA carboxylase carboxyl transferase subunit: OG417_40740, OG417_42985.
- (S)-Methylmalonate semialdehyde => Propanoyl-CoA. (S)-Methylmalonate semialdehyde + CoA + NAD+ <=> Propanoyl-CoA + CO2 + NADH + H+ (R00935, EC 1.2.1.27). Catalysed by malonate-semialdehyde dehydrogenase (acetylating) / methylmalonate-semialdehyde dehydrogenase: OG417_17165.
- Succinate <=> Succinyl-CoA. ATP + Succinate + CoA <=> ADP + Orthophosphate + Succinyl-CoA (R00405, EC 6.2.1.5). Catalysed by succinyl-CoA synthetase alpha subunit: sucD (OG417_06195), sucD (OG417_27645); succinyl-CoA synthetase beta subunit: sucC (OG417_06190), sucC (OG417_27640).

[Compounds on the reference map, across all species]
Acetyl-CoA; Oxaloacetate; Succinate; Thiamin diphosphate; Malonyl-CoA; Succinyl-CoA; beta-Alanine; Propanoyl-CoA; 2-Oxobutanoate; Glycerone phosphate; Propanoate; (S)-Lactate; 3-Oxopropanoate; (S)-Lactaldehyde; Propanal; Acrylic acid; Methylglyoxal; Propane-1,2-diol; (S)-Methylmalonyl-CoA; Propynoate; Lactoyl-CoA; Propenoyl-CoA; 3-Hydroxypropanoate; (R)-Methylmalonyl-CoA; Methylmalonate; 2-Methylcitrate; beta-Alanyl-CoA; Propanoyl phosphate; (Z)-But-2-ene-1,2,3-tricarboxylate; (2S,3R)-3-Hydroxybutane-1,2,3-tricarboxylate; Hydroxyacetone; 3-Hydroxypropionyl-CoA; Propane-1-ol; Propionyladenylate; 2-Hydroxybutanoic acid; 3-Oxopropionyl-CoA; (S)-Methylmalonate semialdehyde; Enzyme N6-(lipoyl)lysine; Enzyme N6-(dihydrolipoyl)lysine; 2-(alpha-Hydroxypropyl)thiamine diphosphate; Enzyme N6-(S-propyldihydrolipoyl)lysine; 2-Methyl-trans-aconitate

The pathway described above: Propanoate metabolism - Actinoallomurus sp. NBC_01490
KEGG pathway actq00640
Class: Metabolism > Carbohydrate metabolism

[Related pathways]
- Glycolysis / Gluconeogenesis; Citrate cycle (TCA cycle); Glycine, serine and threonine metabolism; Cysteine and methionine metabolism; Valine, leucine and isoleucine degradation; beta-Alanine metabolism; Pyruvate metabolism; C5-Branched dibasic acid metabolism; Pantothenate and CoA biosynthesis
